IMP biosynthesis via salvage pathway in Piloderma croceum F 1598

Class: Purine metabolism. Proteins placed by automatic annotation (unreviewed entries).

Other members. Genes: PILCRDRAFT_830308 (A0A0C3EUG3)
